Organism: Gordonia aichiensis NBRC 108223. Proteins placed by automatic annotation (unreviewed entries).

Member: D-alanine--D-alanine ligase (EC 6.3.2.4). Genes: ddl (GOACH_04_00020, L7KIS5)
  2 D-alanine + ATP = D-alanyl-D-alanine + ADP + phosphate + H(+) [RHEA:11224]
Member: UDP-N-acetylmuramate dehydrogenase (EC 1.3.1.98). Genes: murB (GOACH_04_02790, L7KIT9)
  UDP-N-acetyl-alpha-D-muramate + NADP(+) = UDP-N-acetyl-3-O-(1-carboxyvinyl)-alpha-D-glucosamine + NADPH + H(+) [RHEA:12248]
Member: glutamate racemase (EC 5.1.1.3). Genes: murI (GOACH_03_05350, L7KHU9), murI (GOACH_22_00610, L7KQM2)
  L-glutamate = D-glutamate [RHEA:12813]
Member: UDP-N-acetylmuramoyl-L-alanine--D-glutamate ligase (EC 6.3.2.9). Genes: murD (GOACH_16_00770, L7KLE6)
  UDP-N-acetyl-alpha-D-muramoyl-L-alanine + D-glutamate + ATP = UDP-N-acetyl-alpha-D-muramoyl-L-alanyl-D-glutamate + ADP + phosphate + H(+) [RHEA:16429]
Member: UDP-N-acetylglucosamine 1-carboxyvinyltransferase (EC 2.5.1.7). Genes: murA (GOACH_32_00130, L7KPQ9)
  phosphoenolpyruvate + UDP-N-acetyl-alpha-D-glucosamine = UDP-N-acetyl-3-O-(1-carboxyvinyl)-alpha-D-glucosamine + phosphate [RHEA:18681]
Member: UDP-N-acetylmuramate--L-alanine ligase (EC 6.3.2.8). Genes: murC (GOACH_16_00800, L7KPQ7)
  UDP-N-acetyl-alpha-D-muramate + L-alanine + ATP = UDP-N-acetyl-alpha-D-muramoyl-L-alanine + ADP + phosphate + H(+) [RHEA:23372]
Member: UDP-N-acetylmuramoyl-L-alanyl-D-glutamate--2,6-diaminopimelate ligase (EC 6.3.2.13). Genes: murE (GOACH_16_00740, L7KP12)
  UDP-N-acetyl-alpha-D-muramoyl-L-alanyl-D-glutamate + meso-2,6-diaminopimelate + ATP = UDP-N-acetyl-alpha-D-muramoyl-L-alanyl-gamma-D-glutamyl-meso-2,6-diaminopimelate + ADP + phosphate + H(+) [RHEA:23676]
Member: peptidoglycan glycosyltransferase (EC 2.4.99.28). Genes: ftsW (GOACH_16_00780, L7KMG4)
  [GlcNAc-(1->4)-Mur2Ac(oyl-L-Ala-gamma-D-Glu-L-Lys-D-Ala-D-Ala)](n)-di-trans,octa-cis-undecaprenyl diphosphate + beta-D-GlcNAc-(1->4)-Mur2Ac(oyl-L-Ala-gamma-D-Glu-L-Lys-D-Ala-D-Ala)-di-trans,octa-cis-undecaprenyl diphosphate = [GlcNAc-(1->4)-Mur2Ac(oyl-L-Ala-gamma-D-Glu-L-Lys-D-Ala-D-Ala)](n+1)-di-trans,octa-cis-undecaprenyl diphosphate + di-trans,octa-cis-undecaprenyl diphosphate + H(+) [RHEA:23708]
Member: UDP-N-acetylmuramoyl-tripeptide--D-alanyl-D-alanine ligase (EC 6.3.2.10). Genes: murF (GOACH_04_00030, L7KG72)
  D-alanyl-D-alanine + UDP-N-acetyl-alpha-D-muramoyl-L-alanyl-gamma-D-glutamyl-meso-2,6-diaminopimelate + ATP = UDP-N-acetyl-alpha-D-muramoyl-L-alanyl-gamma-D-glutamyl-meso-2,6-diaminopimeloyl-D-alanyl-D-alanine + ADP + phosphate + H(+) [RHEA:28374]
Member: phospho-N-acetylmuramoyl-pentapeptide-transferase (EC 2.7.8.13). Genes: mraY (GOACH_16_00760, L7KM49)
  UDP-N-acetyl-alpha-D-muramoyl-L-alanyl-gamma-D-glutamyl-meso-2,6-diaminopimeloyl-D-alanyl-D-alanine + di-trans,octa-cis-undecaprenyl phosphate = di-trans,octa-cis-undecaprenyl diphospho-N-acetyl-alpha-D-muramoyl-L-alanyl-D-glutamyl-meso-2,6-diaminopimeloyl-D-alanyl-D-alanine + UMP [RHEA:28386]
Member: undecaprenyldiphospho-muramoylpentapeptide beta-N-acetylglucosaminyltransferase (EC 2.4.1.227). Genes: murG (GOACH_16_00790, L7KP18)
  di-trans,octa-cis-undecaprenyl diphospho-N-acetyl-alpha-D-muramoyl-L-alanyl-D-glutamyl-meso-2,6-diaminopimeloyl-D-alanyl-D-alanine + UDP-N-acetyl-alpha-D-glucosamine = di-trans,octa-cis-undecaprenyl diphospho-[N-acetyl-alpha-D-glucosaminyl-(1->4)]-N-acetyl-alpha-D-muramoyl-L-alanyl-D-glutamyl-meso-2,6-diaminopimeloyl-D-alanyl-D-alanine + UDP + H(+) [RHEA:31227]
Member: lipid II isoglutaminyl synthase (glutamine-hydrolyzing) (EC 6.3.5.13); glutaminase (EC 3.5.1.2). Genes: gatD (GOACH_04_00310, L7KGL9)
  beta-D-GlcNAc-(1->4)-Mur2Ac(oyl-L-Ala-gamma-D-Glu-L-Lys-D-Ala-D-Ala)-di-trans,octa-cis-undecaprenyl diphosphate + L-glutamine + ATP + H2O = beta-D-GlcNAc-(1->4)-Mur2Ac(oyl-L-Ala-D-isoglutaminyl-L-Lys-D-Ala-D-Ala)-di-trans,octa-cis-undecaprenyl diphosphate + L-glutamate + ADP + phosphate + H(+) [RHEA:57928]
  L-glutamine + H2O = L-glutamate + NH4(+) [RHEA:15889]
Member: lipid II isoglutaminyl synthase (glutamine-hydrolyzing) (EC 6.3.5.13). Genes: murT (GOACH_04_00320, L7KI58)
  beta-D-GlcNAc-(1->4)-Mur2Ac(oyl-L-Ala-gamma-D-Glu-L-Lys-D-Ala-D-Ala)-di-trans,octa-cis-undecaprenyl diphosphate + L-glutamine + ATP + H2O = beta-D-GlcNAc-(1->4)-Mur2Ac(oyl-L-Ala-D-isoglutaminyl-L-Lys-D-Ala-D-Ala)-di-trans,octa-cis-undecaprenyl diphosphate + L-glutamate + ADP + phosphate + H(+) [RHEA:57928]
  beta-D-GlcNAc-(1->4)-Mur2Ac(oyl-L-Ala-gamma-D-Glu-L-Lys-D-Ala-D-Ala)-di-trans,octa-cis-undecaprenyl diphosphate + ATP = beta-D-GlcNAc-(1->4)-Mur2Ac(oyl-L-Ala-gamma-D-O-P-Glu-L-Lys-D-Ala-D-Ala)-di-trans,octa-cis-undecaprenyl diphosphate + ADP [RHEA:59488]
  beta-D-GlcNAc-(1->4)-Mur2Ac(oyl-L-Ala-gamma-D-O-P-Glu-L-Lys-D-Ala-D-Ala)-di-trans,octa-cis-undecaprenyl diphosphate + NH4(+) = beta-D-GlcNAc-(1->4)-Mur2Ac(oyl-L-Ala-D-isoglutaminyl-L-Lys-D-Ala-D-Ala)-di-trans,octa-cis-undecaprenyl diphosphate + phosphate + H(+) [RHEA:57932]
Other members. Genes: GOACH_04_03130 (L7KHE8), GOACH_06_00910 (L7KJ17), GOACH_17_00190 (L7KMN1), GOACH_22_00300 (L7KQJ4), GOACH_22_00310 (L7KR84)

Pathway: peptidoglycan biosynthesis (cell wall biogenesis) in Gordonia aichiensis NBRC 108223.
